DTTP biosynthesis in Mobiluncus porci

Class: Pyrimidine metabolism. Proteins placed by automatic annotation (unreviewed entries).

Member: thymidylate synthase (EC 2.1.1.45). Genes: thyA (FYJ63_07750, A0A7K0K3R7)
  dUMP + (6R)-5,10-methylene-5,6,7,8-tetrahydrofolate = 7,8-dihydrofolate + dTMP [RHEA:12104]
